Organism: Sesamum indicum

Inferred computationally, by protein orthology, from the curated rice pathway; names of forms and residue numbers follow that pathway's proteins.

Steps (the source gives no order; links and order are inferred where one step's product is used by another):

Reaction 1: JAZ/MYC binds NINJA
Inputs: JAZ/MYC complex + Homologues of NINJA (Os03g0419100)
Outputs: JAZ/MYC/NINJA complex
Takes place in: nucleoplasm
Where:
  JAZ/MYC complex = complex of Ghost homologue of JAZ, MYC like
  MYC like = any of Homologues of MYC like (OS01G0235700), Homologues of MYC like (OS01G0705700), LOC105165158
  Homologues of MYC like (OS01G0235700) = any of LOC105163393, LOC105173075
  Homologues of MYC like (OS01G0705700) = any of LOC105163393, SIN_1022344, LOC105173075
  Homologues of NINJA (Os03g0419100) = any of SIN_1008084, LOC105167612
  JAZ/MYC/NINJA complex = complex of JAZ/MYC complex, Homologues of NINJA (Os03g0419100)
Next: step 2

Reaction 2: JAZ/MYC/NINJA binds TPL
Inputs: JAZ/MYC/NINJA complex + TPL
Outputs: JAZ/MYC/NINJA/TPL complex
Takes place in: nucleoplasm
Where:
  TPL = any of LOC105172405, Homologues of TPL/TPR2
  Homologues of TPL/TPR2 = any of SIN_1026218, SIN_1013829
  JAZ/MYC/NINJA/TPL complex = complex of JAZ/MYC/NINJA complex, TPL
Next: step 3

Reaction 3: JAZ/MYC/NINJA/TPL binds HDA19
Inputs: JAZ/MYC/NINJA/TPL complex + HDA19 like
Outputs: JAZ/MYC/NINJA/TPL - HDA19
Takes place in: nucleoplasm
Where:
  HDA19 like = any of SIN_1004250, SIN_1025426
  JAZ/MYC/NINJA/TPL - HDA19 = complex of JAZ/MYC/NINJA/TPL complex, HDA19 like
Next: step 4

Reaction 4: MYC induced transcription of JA induced genes
Inputs: MYC like
Outputs: MYC induced transcription
Takes place in: nucleoplasm
Negative regulators: JAZ/MYC/NINJA/TPL - HDA19

Reaction 5: Jasmonate conjugation
Inputs: (-)-jasmonate + ATP + L-Ile
Outputs: Jasmonyl-isoleucine + AMP + PPi
Takes place in: cytosol
Catalysed by: Jasmonyl-isoleucine synthetase, ligase activity, forming carbon-nitrogen bonds (EC 6.3)
Where:
  L-Ile = L-isoleucine zwitterion
  Jasmonyl-isoleucine = (-)-Jasmonoyl-L-isoleucine
  Jasmonyl-isoleucine synthetase = any of Homologues of JAR1 (Os01g0221100), LOC105163213
  Homologues of JAR1 (Os01g0221100) = any of SIN_1014138, LOC105173100
Next: step 6

Reaction 6: COI1 binds JA-Ile conjugate
Inputs: Homologues of Os01g0853400 [cytosol] + Jasmonyl-isoleucine [cytosol]
Outputs: COI1 bound to JA-Ile [cytoplasm]
Where:
  Homologues of Os01g0853400 = any of LOC105167078, SIN_1012185
  COI1 bound to JA-Ile = complex of jasmonoyl-isoleucine, Homologues of Os01g0853400
  jasmonoyl-isoleucine = (-)-Jasmonoyl-L-isoleucine

Reaction 7: Transcription of OsOPR
Inputs: OPR3
Outputs: Transcription of OsOPR
Takes place in: nucleoplasm
Activators (+): MYC like
Negative regulators: JAZ/MYC complex

Reaction 8: SLR1 (Os03g0707600) [cytosol] Transcription repression by SLR1 [nucleoplasm]
Inputs: LOC105156231 [cytosol]
Outputs: Transcription repression by SLR1 [nucleoplasm]

Reaction 9: ORA59/ERF Like [nucleoplasm] upregulation of ERF [nucleoplasm]
Inputs: ORA59/ERF Like
Outputs: upregulation of ERF
Takes place in: nucleoplasm
Where:
  ORA59/ERF Like = any of Homologues of ORA59/ERF Like (Os03g0860100), TDR1
  Homologues of ORA59/ERF Like (Os03g0860100) = any of LOC105167789, LOC105167788, SIN_1011988

Members (22): LOC105156231, LOC105163213, LOC105163393, LOC105165158, LOC105167078, LOC105167612, LOC105167788, LOC105167789, LOC105172405, LOC105173075, LOC105173100, OPR3, SIN_1004250, SIN_1008084, SIN_1011988, SIN_1012185, SIN_1013829, SIN_1014138, SIN_1022344, SIN_1025426, SIN_1026218, TDR1

These steps make up the pathway: Jasmonic acid signaling
Plant Reactome R-SIN-6787011

Parent pathway: Hormone signaling, transport, and metabolism